# LOC105174731 targets

Organism: Sesamum indicum
Source: PlantRegMap
Method: promoter scan with the factor's binding motif, no further support

Genes with the motif in their promoter (253):
LOC105155475, LOC105155606, LOC105155773, LOC105155891, LOC105155894, LOC105155965, LOC105155986, LOC105156014, LOC105156139, LOC105156324, LOC105156446, LOC105156560, LOC105156653, LOC105156680, LOC105156681, LOC105156738, LOC105156765, LOC105156955, LOC105156976, LOC105157437, LOC105157487, LOC105157494, LOC105157502, LOC105157655, LOC105157751,
LOC105157753, LOC105157859, LOC105157900, LOC105158029, LOC105158043, LOC105158079, LOC105158210, LOC105158324, LOC105158344, LOC105158371, LOC105158454, LOC105158671, LOC105158723, LOC105158999, LOC105159007, LOC105159117, LOC105159176, LOC105159306, LOC105159390, LOC105159417, LOC105159432, LOC105159435, LOC105159443, LOC105159570, LOC105159580,
LOC105159836, LOC105159899, LOC105159903, LOC105160054, LOC105160066, LOC105160097, LOC105160245, LOC105160258, LOC105160339, LOC105160346, LOC105160595, LOC105160966, LOC105160968, LOC105160996, LOC105161028, LOC105161158, LOC105161196, LOC105161375, LOC105161844, LOC105161862, LOC105161918, LOC105161932, LOC105162038, LOC105162240, LOC105162334,
LOC105162477, LOC105162487, LOC105162861, LOC105162886, LOC105162996, LOC105163159, LOC105163161, LOC105163254, LOC105163285, LOC105163385, LOC105163528, LOC105163781, LOC105163831, LOC105163930, LOC105164105, LOC105164110, LOC105164211, LOC105164405, LOC105164411, LOC105164525, LOC105164728, LOC105164779, LOC105164788, LOC105164792, LOC105164808,
LOC105164915, LOC105164938, LOC105165190, LOC105165212, LOC105165291, LOC105165299, LOC105165336, LOC105165530, LOC105165568, LOC105165659, LOC105165687, LOC105165701, LOC105165721, LOC105165789, LOC105165864, LOC105166013, LOC105166114, LOC105166126, LOC105166161, LOC105166370, LOC105166411, LOC105166572, LOC105166750, LOC105166812, LOC105166852,
LOC105166865, LOC105166902, LOC105166962, LOC105167032, LOC105167183, LOC105167251, LOC105167290, LOC105167292, LOC105167386, LOC105167489, LOC105167601, LOC105167646, LOC105167892, LOC105168021, LOC105168316, LOC105168736, LOC105168933, LOC105168997, LOC105169158, LOC105169159, LOC105169173, LOC105169195, LOC105169197, LOC105169464, LOC105169465,
LOC105169511, LOC105169540, LOC105169565, LOC105169696, LOC105169745, LOC105169788, LOC105170070, LOC105170127, LOC105170317, LOC105170506, LOC105170596, LOC105170622, LOC105170710, LOC105170977, LOC105171262, LOC105171520, LOC105171767, LOC105171777, LOC105171821, LOC105172022, LOC105172054, LOC105172145, LOC105172173, LOC105172503, LOC105172876,
LOC105172925, LOC105173039, LOC105173075, LOC105173262, LOC105173408, LOC105173468, LOC105173514, LOC105173651, LOC105173863, LOC105174041, LOC105174111, LOC105174211, LOC105174351, LOC105174361, LOC105174602, LOC105174720, LOC105175075, LOC105175170, LOC105175384, LOC105175412, LOC105175420, LOC105175486, LOC105175523, LOC105175553, LOC105175565,
LOC105175602, LOC105175794, LOC105175827, LOC105175952, LOC105176120, LOC105176134, LOC105176699, LOC105176765, LOC105176788, LOC105176789, LOC105176861, LOC105176876, LOC105176903, LOC105177001, LOC105177267, LOC105177279, LOC105177406, LOC105177618, LOC105177656, LOC105177677, LOC105177687, LOC105177838, LOC105177891, LOC105178064, LOC105178213,
LOC105178239, LOC105178257, LOC105178266, LOC105178269, LOC105178329, LOC105178374, LOC105178513, LOC105178608, LOC105178610, LOC105178702, LOC105178710, LOC105178851, LOC105179111, LOC105179133, LOC105179322, LOC105179367, LOC105179526, LOC105179695, LOC105180016, LOC105180246, LOC105180370, TRNAE-CUC, TRNAH-GUG, TRNAK-CUU, TRNAL-AAG,
TRNAQ-UUG, TRNAR-CCG, TRNAV-AAC

Product: uncharacterized LOC105174731
